MapMan bin: Protein biosynthesis > ribosome biogenesis > large ribosomal subunit (LSU) > LSU processome > pre-60S ribosomal subunit nuclear assembly > ARPF2-ARRS1 assembly complex > component ARPF2
Species: Spirodela polyrhiza
Database: MapMan bin assignment (MapMan store resource 545)
Identifier: 17.1.2.2.1.11.1
Parent bin: Protein biosynthesis > ribosome biogenesis > large ribosomal subunit (LSU) > LSU processome > pre-60S ribosomal subunit nuclear assembly > ARPF2-ARRS1 assembly complex

Genes assigned to this bin (2):
- spipo6g0043900
- spipo6g0039200
